D-ribose degradation in Stenotrophomonas panacihumi

Class: Carbohydrate metabolism. Proteins placed by automatic annotation (unreviewed entries).

Sub-pathway: D-ribose 5-phosphate from beta-D-ribopyranose
Step 2 of 2: ribokinase (EC 2.7.1.15). Genes: rbsK (ARC20_16930, A0A0R0A7B9)
  D-ribose + ATP = D-ribose 5-phosphate + ADP + H(+) [RHEA:13697]
